Succinyl-CoA degradation in Cyphellophora europaea CBS 101466

Class: Ketone metabolism. Proteins placed by automatic annotation (unreviewed entries).

Sub-pathway: acetoacetyl-CoA from succinyl-CoA
Step 1 of 1: 3-oxoacid CoA-transferase (EC 2.8.3.5). Genes: HMPREF1541_08814 (W2RJ88), HMPREF1541_03396 (W2RYR1), HMPREF1541_02263 (W2S3B9)
  a 3-oxo acid + succinyl-CoA = a 3-oxoacyl-CoA + succinate [RHEA:24564]
